EMBL GEMs Spiribacter curvatus UAH SP71: Oxidative Phosphorylation
Organism: Spiribacter curvatus UAH SP71
11 reactions and 15 genes.
The model file names no subsystems; reactions are grouped by the subsystem or pathway that their identifiers have in BiGG, VMH, KEGG or MetaCyc, so a group may be only a fragment of its pathway.

reaction | equation | compartment | EC | gene rule | PMID
Cytochrome c oxidase, synechocystis (2 protons) | 4 H+ [cytosol] + 0.5 O2 [periplasm] + 2 Ferrocytochrome c6 [periplasm] => 2 H+ [periplasm] + H2O [periplasm] + 2 Ferricytochrome c6 [periplasm] | several | - | - | -
Cytochrome oxidase bd (ubiquinol-8: 2 protons) (periplasm) | 2 H+ [cytosol] + 0.5 O2 [cytosol] + Ubiquinol-8 [cytosol] => H2O [cytosol] + Ubiquinone-8 [cytosol] + 2 H+ [periplasm] | several | - | WP_023365014.1 and WP_041381539.1 | -
Glycerol-3-phosphate dehydrogenase (ubiquinone-8) | Glycerol 3-phosphate + Ubiquinone-8 => Dihydroxyacetone phosphate + Ubiquinol-8 | cytosol | - | WP_023368164.1 or WP_041381663.1 | -
D-lactate dehydrogenase | D-Lactate + Ubiquinone-8 => Pyruvate + Ubiquinol-8 | cytosol | - | WP_023366152.1 | -
L-Lactate dehydrogenase (ubiquinone) | L-Lactate + Ubiquinone-8 => Pyruvate + Ubiquinol-8 | cytosol | 1.1.2.3 | WP_023366154.1 | -
L-Lactate dehydrogenase (menaquinone) | L-Lactate + Menaquinone 8 => Menaquinol 8 + Pyruvate | cytosol | 1.1.2.3 | WP_023366154.1 | -
NADH dehydrogenase (menaquinone-8 & 0 protons) | H+ + Menaquinone 8 + Nicotinamide adenine dinucleotide - reduced => Menaquinol 8 + Nicotinamide adenine dinucleotide | cytosol | - | WP_023368190.1 | -
NADPH Quinone Reductase (Ubiquinone-8) | H+ + Nicotinamide adenine dinucleotide phosphate - reduced + Ubiquinone-8 => Nicotinamide adenine dinucleotide phosphate + Ubiquinol-8 | cytosol | - | WP_023364807.1 | -
NADPH Quinone Reductase (Menaquinone-8) | H+ + Menaquinone 8 + Nicotinamide adenine dinucleotide phosphate - reduced => Menaquinol 8 + Nicotinamide adenine dinucleotide phosphate | cytosol | - | WP_023368190.1 | -
NAD transhydrogenase | Nicotinamide adenine dinucleotide + Nicotinamide adenine dinucleotide phosphate - reduced => Nicotinamide adenine dinucleotide - reduced + Nicotinamide adenine dinucleotide phosphate | cytosol | 1.6.1.3 | WP_023367311.1 or (WP_023365259.1 and WP_023365261.1 and WP_023365263.1) | -
Thioredoxin reductase (NADPH) | H+ + Nicotinamide adenine dinucleotide phosphate - reduced + Oxidized thioredoxin => Nicotinamide adenine dinucleotide phosphate + Reduced thioredoxin | cytosol | 1.8.1.9 | WP_023364949.1 or WP_023365177.1 or (WP_023364949.1 and WP_023365177.1) or (WP_023365177.1 and WP_041382594.1) | -